Pyrimidine metabolism in Rhizobium leguminosarum bv. viciae (strain 3841)
Subsystem of Path2Models BMID000000141475, a genome-scale metabolic model of Rhizobium leguminosarum bv. viciae (strain 3841). It holds 59 reactions and 56 genes.
The model assigns no subsystems; reactions are grouped by the KEGG pathway of their KEGG reaction, so a group may be only a fragment of its pathway. Arrows are two-way because the pipeline did not curate directions.

1. ATP:UMP phosphotransferase (MNXR56029_i), EC 2.7.4.14, 2.7.4.22, 2.7.4.25, 2.7.4.4
   UDP + ADP <=> ATP + UMP(2-)  (intracellular)
   Genes: pyrH [RL2223] or cmk [RL0107]
   KEGG R00158

2. UMP:diphosphate phospho-alpha-D-ribosyltransferase (MNXR56037_i), EC 2.4.2.9
   uracil + 5-phosphoribosyl diphosphate <=> diphosphate(3-) + UMP(2-)  (intracellular)
   Genes: upp [RL0205]
   KEGG R00966

3. Orotidine-5'-phosphate:diphosphate phospho-alpha-D-ribosyl-transferase (MNXR55810_i), EC 2.4.2.10
   orotate + 5-phosphoribosyl diphosphate <=> diphosphate(3-) + orotidine 5'-phosphate(3-)  (intracellular)
   Genes: RL_RS02620 [RL0501]
   KEGG R01870

4. orotidine-5'-phosphate carboxy-lyase (UMP-forming) (MNXR3967_i), EC 4.1.1.23
   H(+) + orotidine 5'-phosphate(3-) <=> CO(2) + UMP(2-)  (intracellular)
   Genes: pyrF [RL0331]
   KEGG R00965

5. N-Carbamoyl-beta-alanine amidohydrolase (MNXR5290_i), EC 3.5.1.6
   2 H(+) + H2O + N-carbamoyl-beta-alaninate <=> CO(2) + beta-alanine zwitterion + NH4(+)  (intracellular)
   Genes: RL_RS19160 [RL3716]
   KEGG R00905

6. 3-Ureidoisobutyrate amidohydrolase (MNXR59693_i), EC 3.5.1.6
   2 H(+) + 3-ureido-isobutyrate + H2O <=> CO(2) + NH4(+) + 3-aminoisobutyric acid  (intracellular)
   Genes: RL_RS19160 [RL3716]
   KEGG R04666

7. CTP aminohydrolase (MNXR1476_i), EC 3.5.4.13
   H(+) + H2O + CTP(3-) <=> UTP (3-) + NH4(+)  (intracellular)
   Genes: RL_RS02915 [RL0555]
   KEGG R00568

8. UTP:ammonia ligase (ADP-forming) (MNXR1317_i), EC 6.3.4.2
   2 H(+) + CTP(3-) + ADP + phosphate <=> UTP (3-) + NH4(+) + ATP  (intracellular)
   Genes: pyrG [RL2511]
   KEGG R00571

9. Cytidine aminohydrolase (MNXR1374_i), EC 3.5.4.5
   H(+) + H2O + cytidine <=> NH4(+) + uridine  (intracellular)
   Genes: RL_RS01060 [RL0200]
   KEGG R01878

10. Cytosine aminohydrolase (MNXR1306_i), EC 3.5.4.1
   H(+) + H2O + cytosine <=> NH4(+) + uracil  (intracellular)
   Genes: RL_RS04660 [RL0891] or RL_RS32825 [pRL110609] or RL_RS34465 [pRL120308] or RL_RS26875 [pRL90208]
   KEGG R00974

11. dCTP aminohydrolase (MNXR1475_i), EC 3.5.4.13, 3.5.4.14
   H(+) + H2O + dCTP(3-) <=> NH4(+) + dUTP(3-)  (intracellular)
   Genes: RL_RS02915 [RL0555]
   KEGG R02325

12. dUTP nucleotidohydrolase (MNXR1816_i), EC 3.6.1.19, 3.6.1.23
   H2O + dUTP(3-) <=> H(+) + diphosphate(3-) + dUMP  (intracellular)
   Genes: dut [RL0346] or rdgB [RL0378]
   KEGG R02100

13. ATP:dUMP phosphotransferase (MNXR56041_i), EC 2.7.4.14, 2.7.4.22, 2.7.4.25, 2.7.4.4, 2.7.4.9, 2.7.4.-
   dUDP + ADP <=> dUMP + ATP  (intracellular)
   Genes: tmk [RL2476]
   KEGG R02098

14. ATP:deoxyuridine 5'-phosphotransferase (MNXR1812_i), EC 2.7.1.21, 2.7.1.76
   H(+) + dUMP + ADP <=> ATP + 2'-deoxyuridine  (intracellular)
   Genes: RL_RS18185 [RL3532]
   KEGG R02099

15. Deoxycytidine aminohydrolase (MNXR1478_i), EC 3.5.4.14, 3.5.4.5
   H(+) + H2O + 2'-deoxycytidine <=> NH4(+) + 2'-deoxyuridine  (intracellular)
   Genes: RL_RS01060 [RL0200]
   KEGG R02485

16. deoxyuridine:orthophosphate 2-deoxy-D-ribosyltransferase (MNXR1813_i), EC 2.4.2.1, 2.4.2.2, 2.4.2.23, 2.4.2.4
   2'-deoxyuridine + phosphate <=> uracil + 2-deoxy-alpha-D-ribose 1-phosphate(2-)  (intracellular)
   Genes: RL_RS01065 [RL0201] or deoA [RL0203]
   KEGG R02484

17. thymidine:phosphate deoxy-alpha-D-ribosyltransferase (MNXR5093_i), EC 2.4.2.2, 2.4.2.4
   thymidine + phosphate <=> thymine + 2-deoxy-alpha-D-ribose 1-phosphate(2-)  (intracellular)
   Genes: deoA [RL0203]
   KEGG R01570

18. 5-Methylcytosine aminohydrolase (MNXR9867_i), EC 3.5.4.1
   H(+) + H2O + 5-methylcytosine <=> NH4(+) + thymine  (intracellular)
   Genes: RL_RS04660 [RL0891] or RL_RS32825 [pRL110609] or RL_RS34465 [pRL120308] or RL_RS26875 [pRL90208]
   KEGG R01411

19. uracil hydro-lyase (adding D-ribose 5-phosphate;pseudouridine-5'-phosphate-forming) (MNXR56054_i), EC 3.2.-.-, 4.2.1.70
   H2O + pseudouridine 5'-phosphate(2-) <=> uracil + D-ribose 5-phosphate  (intracellular)
   Genes: RL_RS13625 [RL2639] or RL_RS33800 [pRL120175]
   KEGG R01055

20. 5,10-Methylenetetrahydrofolate:dUMP C-methyltransferase (MNXR5095_i), EC 2.1.1.45
   (6R)-5,10-methylenetetrahydrofolate + dUMP <=> dTMP + dihydrofolate(2-)  (intracellular)
   Genes: RL_RS16780 [RL3256]
   KEGG R02101

21. ATP:dTMP phosphotransferase (MNXR55303_i), EC 2.7.4.12, 2.7.4.9
   dTDP + ADP <=> dTMP + ATP  (intracellular)
   Genes: tmk [RL2476]
   KEGG R02094

22. Thymidylate 5'-phosphohydrolase (MNXR3878_i), EC 3.1.3.35, 3.1.3.5
   H2O + dTMP <=> thymidine + phosphate  (intracellular)
   Genes: surE [RL2050] or RL_RS21030 [RL4075]
   KEGG R01569

23. ATP:thymidine 5'-phosphotransferase (MNXR5091_i), EC 2.7.1.21
   H(+) + dTMP + ADP <=> ATP + thymidine  (intracellular)
   Genes: RL_RS18185 [RL3532]
   KEGG R01567

24. UTP:RNA uridylyltransferase (MNXR59158_i), EC 2.7.7.48, 2.7.7.52, 2.7.7.6
   diphosphate(3-) + A 3'-phosphopolynucleotide <=> UTP (3-) + A 3'-phosphopolynucleotide  (intracellular)
   Genes: rpoZ [RL1505] or rpoB [RL1766] or rpoC [RL1767] or RL_RS09365 [RL1798]
   KEGG R00443

25. polyribonucleotide:phosphate uridylyltransferase (MNXR59153_i), EC 2.7.7.8
   UDP + A 3'-phosphopolynucleotide <=> A 3'-phosphopolynucleotide + phosphate  (intracellular)
   Genes: pnp [RL0120]
   KEGG R00438

26. CTP:RNA cytidylyltransferase (DNA-directed) (MNXR59157_i), EC 2.7.7.48, 2.7.7.6
   A 3'-phosphopolynucleotide + CTP(3-) <=> diphosphate(3-) + A 3'-phosphopolynucleotide  (intracellular)
   Genes: rpoZ [RL1505] or rpoB [RL1766] or rpoC [RL1767] or RL_RS09365 [RL1798]
   KEGG R00442

27. polyribonucleotide:phosphate cytidylyltransferase (MNXR59155_i), EC 2.7.7.8
   CDP + A 3'-phosphopolynucleotide <=> A 3'-phosphopolynucleotide + phosphate  (intracellular)
   Genes: pnp [RL0120]
   KEGG R00440

28. Deoxycytidine triphosphate:DNA deoxynucleotidyltransferase (DNA-directed) (MNXR14584_i), EC 2.7.7.7
   diphosphate(3-) + DNA <=> dCTP(3-) + DNA  (intracellular)
   Genes: dnaQ [RL0005] or RL_RS00720 [RL0134] or polA [RL0160] or dnaN [RL0334] or RL_RS08150 [RL1572] or dnaE [RL1723] or RL_RS12750 [RL2475] or RL_RS16950 [RL3291] or RL_RS24170 [RL4697] or holA [RL4734] or RL_RS32445 [pRL110533]
   KEGG R00377

29. ATP:dCDP phosphotransferase (MNXR55764_i), EC 2.7.4.6
   H(+) + ATP + dCDP <=> dCTP(3-) + ADP  (intracellular)
   Genes: ndk [RL1580]
   KEGG R02326

30. deoxythymidine triphosphate:DNA deoxynucleotidyltransferase (DNA-directed) (MNXR14585_i), EC 2.7.7.7
   diphosphate(3-) + DNA <=> dTTP(3-) + DNA  (intracellular)
   Genes: dnaQ [RL0005] or RL_RS00720 [RL0134] or polA [RL0160] or dnaN [RL0334] or RL_RS08150 [RL1572] or dnaE [RL1723] or RL_RS12750 [RL2475] or RL_RS16950 [RL3291] or RL_RS24170 [RL4697] or holA [RL4734] or RL_RS32445 [pRL110533]
   KEGG R00378

31. ATP:dTDP phosphotransferase (MNXR55761_i), EC 2.7.4.6
   H(+) + dTDP + ATP <=> dTTP(3-) + ADP  (intracellular)
   Genes: ndk [RL1580]
   KEGG R02093

32. Uridine triphosphate pyrophosphohydrolase (MNXR3903_i), EC 3.1.3.31, 3.1.4.1, 3.6.1.19, 3.6.1.23, 3.6.1.8, 3.6.1.9
   H(+) + diphosphate(3-) + UMP(2-) <=> UTP (3-) + H2O  (intracellular)
   Genes: mazG [RL2286] or rdgB [RL0378]
   KEGG R00662

33. ATP:UDP phosphotransferase (MNXR55759_i), EC 2.7.4.6
   H(+) + UDP + ATP <=> UTP (3-) + ADP  (intracellular)
   Genes: ndk [RL1580]
   KEGG R00156

34. UTP:L-glutamine amido-ligase (ADP-forming) (MNXR32700_i), EC 6.3.4.2
   2 H(+) + CTP(3-) + ADP + L-glutamate + phosphate <=> UTP (3-) + H2O + ATP + L-glutamine zwitterion  (intracellular)
   Genes: pyrG [RL2511]
   KEGG R00573

35. hydrogen-carbonate:L-glutamine amido-ligase (ADP-forming, carbamate-phosphorylating) (MNXR33037_i), EC 6.3.5.5
   H2O + 2 ATP + L-glutamine zwitterion + bicarbonate <=> 2 H(+) + carbamoyl phosphate(2-) + 2 ADP + L-glutamate + phosphate  (intracellular)
   Genes: carA [RL3411] or carB [RL3419]
   KEGG R00575

36. carbamoyl-phosphate:L-aspartate carbamoyltransferase (MNXR856_i), EC 2.1.3.2
   H(+) + N-carbamoyl-L-aspartate(2-) + phosphate <=> carbamoyl phosphate(2-) + L-aspartate(1-)  (intracellular)
   Genes: RL_RS09045 [RL1739]
   KEGG R01397

37. CTP diphosphohydrolase (diphosphate-forming) (MNXR3899_i), EC 3.6.1.-, 3.6.1.19, 3.6.1.8
   H2O + CTP(3-) <=> H(+) + diphosphate(3-) + CMP  (intracellular)
   Genes: mazG [RL2286]
   KEGG R00515

38. ATP:dUDP phosphotransferase (MNXR55763_i), EC 2.7.4.6
   H(+) + ATP + dUDP <=> dUTP(3-) + ADP  (intracellular)
   Genes: ndk [RL1580]
   KEGG R02331

39. Uridine 5'-monophosphate phosphohydrolase (MNXR3875_i), EC 3.1.3.1, 3.1.3.2, 3.1.3.25, 3.1.3.31, 3.1.3.5, 3.1.4.16
   H2O + UMP(2-) <=> uridine + phosphate  (intracellular)
   Genes: surE [RL2050] or RL_RS21030 [RL4075]
   KEGG R00963

40. Uridine 3'-monophosphate phosphohydrolase (MNXR180_i), EC 3.1.3.6
   H2O + 3'-UMP <=> uridine + phosphate  (intracellular)
   Genes: RL_RS10190 [RL1961]
   KEGG R01877

41. UDP-glucose glucophosphohydrolase (MNXR39729_i), EC 3.6.1.45, 3.6.1.8, 3.6.1.9
   H2O + UDP-D-glucose(2-) <=> 2 H(+) + UMP(2-) + alpha-D-glucose 1-phosphate(2-)  (intracellular)
   Genes: mazG [RL2286]
   KEGG R00287

42. (S)-dihydroorotate:fumarate oxidoreductase (MNXR9364_i), EC 1.3.98.1
   orotate + succinate(2-) <=> (S)-dihydroorotate + fumarate(2-)  (intracellular)
   Genes: RL_RS03005 [RL0572]
   KEGG R01867

43. (S)-dihydroorotate amidohydrolase (MNXR1576_i), EC 3.5.2.3
   H2O + (S)-dihydroorotate <=> H(+) + N-carbamoyl-L-aspartate(2-)  (intracellular)
   Genes: pyrC [RL0493] or RL_RS09040 [RL1738] or RL_RS31880 [pRL110419] or RL_RS33540 [pRL120121]
   KEGG R01993

44. (S)-dihydroorotate:quinone oxidoreductase (MNXR59294_i), EC 1.3.5.2
   orotate + a quinol <=> a quinone + (S)-dihydroorotate  (intracellular)
   Genes: RL_RS03005 [RL0572]
   KEGG R01868

45. (S)-dihydroorotate:NAD+ oxidoreductase (MNXR5700_i), EC 1.3.1.14, 1.3.3.2, 1.3.99.11
   H(+) + NADH(2-) + orotate <=> (S)-dihydroorotate + NAD(+)  (intracellular)
   Genes: RL_RS03005 [RL0572]
   KEGG R01869

46. 5,6-Dihydrouracil amidohydrolase (MNXR1580_i), EC 3.5.2.2
   H2O + 5,6-dihydrouracil <=> H(+) + N-carbamoyl-beta-alaninate  (intracellular)
   Genes: hydA [RL3718] or hydA [RL4487] or hydA [pRL120126]
   KEGG R02269

47. ATP:CDP phosphotransferase (MNXR55760_i), EC 2.7.4.3, 2.7.4.6
   H(+) + CDP + ATP <=> CTP(3-) + ADP  (intracellular)
   Genes: ndk [RL1580]
   KEGG R00570

48. ATP:CMP phosphotransferase (MNXR55182_i), EC 2.7.4.14, 2.7.4.25, 2.7.4.3
   CDP + ADP <=> ATP + CMP  (intracellular)
   Genes: cmk [RL0107]
   KEGG R00512

49. Cytidine-5'-monophosphate phosphohydrolase (MNXR3877_i), EC 3.1.3.1, 3.1.3.2, 3.1.3.5
   H2O + CMP <=> cytidine + phosphate  (intracellular)
   Genes: surE [RL2050] or RL_RS21030 [RL4075]
   KEGG R00511

50. Cytidine 3'-phosphate phosphohydrolase (MNXR181_i), EC 3.1.3.6
   H2O + 3'-CMP <=> cytidine + phosphate  (intracellular)
   Genes: RL_RS10190 [RL1961]
   KEGG R02370

51. 5,6-Dihydrothymine amidohydrolase (MNXR55230_i), EC 3.5.2.2
   H2O + 5,6-dihydrothymine <=> H(+) + 3-ureido-isobutyrate  (intracellular)
   Genes: hydA [RL3718] or hydA [RL4487] or hydA [pRL120126]
   KEGG R03055

52. 2',3'-Cyclic UMP 3'-nucleotidohydrolase (MNXR34_i), EC 3.1.4.16
   H2O + 2',3'-cyclic UMP <=> H(+) + 3'-UMP  (intracellular)
   Genes: RL_RS10190 [RL1961]
   KEGG R03538

53. 2',3'-Cyclic CMP 3'-nucleotidohydrolase (MNXR35_i), EC 3.1.4.16
   H2O + 2',3'-cyclic CMP <=> H(+) + 3'-CMP  (intracellular)
   Genes: RL_RS10190 [RL1961]
   KEGG R03929

54. 2'-Deoxyuridine 5'-diphosphate:oxidized-thioredoxin 2'-oxidoreductase (MNXR55892_i), EC 1.17.4.1
   thioredoxin + UDP <=> thioredoxin disulfide + H2O + dUDP  (intracellular)
   Genes: RL_RS10110 [RL1945] or nrdF [RL4258] or nrdE [RL4259]
   KEGG R02018

55. NADPH:oxidized-thioredoxin oxidoreductase (MNXR5117_i), EC 1.6.4.5, 1.8.1.9
   H(+) + thioredoxin disulfide + NADPH <=> thioredoxin + NADP(+)  (intracellular)
   Genes: trxB [RL3428]
   KEGG R02016

56. 2'-Deoxycytidine diphosphate:oxidized-thioredoxin 2'-oxidoreductase (MNXR55890_i), EC 1.17.4.1
   thioredoxin + CDP <=> thioredoxin disulfide + H2O + dCDP  (intracellular)
   Genes: RL_RS10110 [RL1945] or nrdF [RL4258] or nrdE [RL4259]
   KEGG R02024

57. ATP:dCMP phosphotransferase (MNXR55188_i), EC 2.7.4.14, 2.7.4.25, 2.7.4.-
   dCDP + ADP <=> dCMP(2-) + ATP  (intracellular)
   Genes: cmk [RL0107]
   KEGG R01665

58. 2'-Deoxycytidine 5'-monophosphate phosphohydrolase (MNXR3876_i), EC 3.1.3.-, 3.1.3.5
   H2O + dCMP(2-) <=> 2'-deoxycytidine + phosphate  (intracellular)
   Genes: surE [RL2050] or RL_RS21030 [RL4075]
   KEGG R01664

59. dCDP nucleotidohydrolase (MNXR55753_i), EC 3.6.1.12, 3.6.1.15, 3.6.1.19, 3.6.1.6, 3.6.1.9
   H2O + dCDP <=> H(+) + dCMP(2-) + phosphate  (intracellular)
   Genes: cmk [RL0107]
   KEGG R01667

Genes: RL_RS10110, nrdF, nrdE, pyrH, cmk, carA, carB, RL_RS09045, pyrC, RL_RS09040, RL_RS31880, RL_RS33540, RL_RS03005, RL_RS02620, pnp, rpoZ, rpoB, rpoC, RL_RS09365, ndk, RL_RS02915, pyrG, upp, surE, RL_RS21030, hydA, RL_RS19160, RL_RS01060, RL_RS04660, RL_RS32825, RL_RS34465, RL_RS26875, trxB, dnaQ, RL_RS00720, polA, dnaN, RL_RS08150, dnaE, RL_RS12750, RL_RS16950, RL_RS24170, holA, RL_RS32445, dut, rdgB, tmk, RL_RS18185, RL_RS01065, deoA, RL_RS16780, pyrF, mazG, RL_RS10190, RL_RS13625, RL_RS33800